D-Amino acid metabolism - Gemmata massiliana
KEGG pathway gms00470
Organism: Gemmata massiliana (Prokaryotes > Bacteria > Planctomycetota > Gemmata)
Genes are placed on KEGG's reference pathway by orthology. The organism may not use every step.
Class: Metabolism > Metabolism of other amino acids

Hydroxyproline degradation, trans-4-hydroxy-L-proline => 2-oxoglutarate (module M00948, partly present)
1) Hydroxyproline <=> cis-4-Hydroxy-D-proline (R03296, EC 5.1.1.8). Catalysed by 4-hydroxyproline epimerase: SOIL9_37420.
2) cis-4-Hydroxy-D-proline => 1-Pyrroline-4-hydroxy-2-carboxylate. Reaction R11428. No gene is listed for this step.
3) 1-Pyrroline-4-hydroxy-2-carboxylate => 2,5-Dioxopentanoate. 1-Pyrroline-4-hydroxy-2-carboxylate + H2O <=> 2,5-Dioxopentanoate + Ammonia (R02280, EC 3.5.4.22). Catalysed by 1-pyrroline-4-hydroxy-2-carboxylate deaminase: SOIL9_05890, SOIL9_37410.
4) 2,5-Dioxopentanoate => 2-Oxoglutarate. 2,5-Dioxopentanoate + NADP+ + H2O <=> 2-Oxoglutarate + NADPH + H+ (R00264, EC 1.2.1.26). Catalysed by 2,5-dioxopentanoate dehydrogenase: SOIL9_05860.

Further reactions
  D-Alanine => D-Alanyl-D-alanine. ATP + 2 D-Alanine <=> ADP + Orthophosphate + D-Alanyl-D-alanine (R01150, EC 6.3.2.4). Catalysed by D-alanine-D-alanine ligase: SOIL9_21150, SOIL9_31470.
  D-Glutamine => D-Glutamate. D-Glutamine + H2O <=> D-Glutamate + Ammonia (R01579, EC 3.5.1.2). Catalysed by phosphoribosylformylglycinamidine synthase subunit PurQ / glutaminase: SOIL9_22380.
  N-Acetyl-D-glutamate <=> N-Acetyl-L-glutamate (R13097, EC 5.1.1.25). Catalysed by L-Ala-D/L-Glu epimerase / N-acetyl-D-glutamate racemase: SOIL9_30440.
  D-Phenylalanine => Phenylpyruvate. D-Phenylalanine + H2O + Quinone <=> Phenylpyruvate + Ammonia + Hydroquinone (R01374, EC 1.4.5.1). Catalysed by D-amino-acid dehydrogenase: SOIL9_38710.
  LL-2,6-Diaminoheptanedioate <=> meso-2,6-Diaminoheptanedioate (R02735, EC 5.1.1.7). Catalysed by diaminopimelate epimerase: SOIL9_28600.
  meso-2,6-Diaminoheptanedioate => L-Lysine. meso-2,6-Diaminoheptanedioate <=> L-Lysine + CO2 (R00451, EC 4.1.1.20). Catalysed by diaminopimelate decarboxylase: SOIL9_04340.
